Organism: Thiosulfativibrio zosterae. Proteins placed by automatic annotation (unreviewed entries).

Sub-pathway: glutathione from L-cysteine and L-glutamate
Step 2 of 2: glutathione synthase (EC 6.3.2.3). Genes: gshB_1 (THMIRHAT_05390, A0A6F8PL09), gshB_2 (THMIRHAT_17150, A0A6F8PPC7)
  gamma-L-glutamyl-L-cysteine + glycine + ATP = glutathione + ADP + phosphate + H(+) [RHEA:13557]

Pathway: glutathione biosynthesis (sulfur metabolism) in Thiosulfativibrio zosterae.
